Reactions with no subsystem in Orenia metallireducens Z6
Subsystem of EMBL GEMs Orenia metallireducens Z6, a genome-scale metabolic model of Orenia metallireducens Z6. It holds 15 reactions and 22 genes.

1. Alcohol dehydrogenase (butanol) NADP depnedent (ALCD4y), EC 1.1.1, 1.1.1.-, 1.1.1.1
   Nicotinamide adenine dinucleotide phosphate + Butanol → Butanal + H+ + Nicotinamide adenine dinucleotide phosphate - reduced  (cytosol)
   Genes: WP_068716383.1

2. Arsenate reductase (thioredoxin) (ASR2), EC 1.20.4.4
   Arsenate + Reduced thioredoxin → Arsenite + H2O + Oxidized thioredoxin  (cytosol)
   Genes: WP_068716189.1

3. Glutathione peroxidase (GTHPe_1)
   Oxidized glutathione + 2 H2O ⇌ 2 Reduced glutathione + Hydrogen peroxide  (extracellular space)
   Genes: WP_068716221.1

4. IMP cyclohydrolase (ICH), EC 3.5.4.10
   5-Formamido-1-(5-phospho-D-ribosyl)imidazole-4-carboxamide → H2O + IMP  (cytosol)
   Genes: WP_068714614.1

5. Acetohydroxy acid isomeroreductase (KARA1i), EC 1.1.1.86
   (S)-2-Acetolactate + H+ + Nicotinamide adenine dinucleotide phosphate - reduced → (R)-2,3-Dihydroxy-3-methylbutanoate + Nicotinamide adenine dinucleotide phosphate  (cytosol)
   Genes: WP_068715896.1

6. NADH oxidase (NOX), EC 1.6.3.3
   H+ + Nicotinamide adenine dinucleotide - reduced + O2 → Hydrogen peroxide + Nicotinamide adenine dinucleotide  (cytosol)
   Genes: WP_068716175.1 and WP_068717229.1

7. Phosphoglycerate mutase (PGM_1), EC 5.4.2.12
   3-Phospho-D-glycerate ⇌ D-Glycerate 2-phosphate  (cytosol)
   Genes: WP_068719317.1

8. SCYSSL (SCYSSL_1)
   2 Reduced glutathione + S-Sulfo-L-cysteine ⇌ L-Cysteine + Oxidized glutathione + H+ + Sulfite  (cytosol)

9. Cysteine lyase (nadph) (CYSLY3)
   L-Cysteine + H+ + Nicotinamide adenine dinucleotide phosphate - reduced → L-Alanine + Hydrogen sulfide + Nicotinamide adenine dinucleotide phosphate  (cytosol)
   Genes: WP_068716919.1

10. Biomass reaction (Growth)
   0.000215957 10-Formyltetrahydrofolate + 0.497466 L-Alanine + 0.000215957 S-Adenosyl-L-methionine + 0.286451 L-Arginine + 0.233442 L-Asparagine + 0.233442 L-Aspartate + 52.4155 ATP + 0.00504062 Calcium + 0.00504062 Chloride + 0.000557809 Coenzyme A + 9.68419e-05 Co2+ + 0.129292 CTP + 0.000686609 Cu2+ + 0.0886878 L-Cysteine + 0.0253397 DATP + 0.0261638 DCTP + 0.0261638 DGTP + 0.0253397 DTTP + 0.000215957 Flavin adenine dinucleotide oxidized + 0.00650293 Fe2+ + 0.00756142 Fe3+ + 0.254849 L-Glutamine + 0.254849 L-Glutamate + 0.59329 Glycine + 0.208303 GTP + 47.0666 H2O + 0.0917461 L-Histidine + 0.281354 L-Isoleucine + 0.189029 Potassium + 0.436303 L-Leucine + 0.332324 L-Lysine + 0.148832 L-Methionine + 0.00840103 Magnesium + 0.000215957 5,10-Methylenetetrahydrofolate + 0.000669178 Mn2+ + 9.68419e-05 Menaquinol 8 + 0.00177318 Nicotinamide adenine dinucleotide + 0.000432883 Nicotinamide adenine dinucleotide phosphate + 0.179414 L-Phenylalanine + 0.214074 L-Proline + 0.000215957 Pyridoxal 5'-phosphate + 0.000215957 Riboflavin + 0.208977 L-Serine + 0.004201 Sulfate + 0.000215957 5,6,7,8-Tetrahydrofolate + 0.000215957 Thiamine diphosphate + 0.245675 L-Threonine + 0.0550478 L-Tryptophan + 0.133541 L-Tyrosine + 0.0968419 Undecaprenyl-diphospho-N-acetylmuramoyl-(N-acetylglucosamine)-L-ala-D-glu-meso-2,6-diaminopimeloyl-D-ala-D-ala + 0.139553 UTP + 0.409798 L-Valine + 0.000330231 Zinc → 52.2462 ADP + 52.2462 H+ + 52.242 Phosphate + 0.749462 Diphosphate  (cytosol)

11. Carbon monoxide dehydrogenase / acetyl-CoA synthase 2 (CODH4_1)
   H2O + Carbon monoxide + Ferredoxin (oxidized form 4:2) → CO2 + 2 H+ + Ferredoxin (reduced form 4:2)  (cytosol)
   Genes: WP_068714704.1 and WP_068714706.1 and WP_068714708.1

12. Ferredoxin : nadp reductase (FRNDPR2r_1)
   H+ + Nicotinamide adenine dinucleotide - reduced + 2 Nicotinamide adenine dinucleotide phosphate + Ferredoxin (reduced form 4:2) → Nicotinamide adenine dinucleotide + 2 Nicotinamide adenine dinucleotide phosphate - reduced + Ferredoxin (oxidized form 4:2)  (cytosol)
   Genes: WP_068716385.1

13. Oxygen Independent coproporphyrinogen-III oxidase (CPPPGOAN2_1)
   2 S-Adenosyl-L-methionine + Coproporphyrinogen III + 2 Nicotinamide adenine dinucleotide phosphate - reduced + 2 Ferredoxin (oxidized form 4:2) → 2 CO2 + 2 5'-Deoxyadenosine + 2 H+ + 2 L-Methionine + 2 Nicotinamide adenine dinucleotide phosphate + Protoporphyrinogen IX + 2 Ferredoxin (reduced form 4:2)  (cytosol)
   Genes: WP_068719125.1

14. Nitrogenase (NIT1b_1)
   16 ATP + 16 H2O + 4 Ferredoxin (reduced form 4:2) + Nitrogen → 16 ADP + 6 H+ + H2 + 2 Ammonium + 16 Phosphate + 4 Ferredoxin (oxidized form 4:2)  (cytosol)
   Genes: WP_068716925.1 and WP_068716933.1 and WP_068716935.1

15. Pyruvate synthase (POR_2)
   Coenzyme A + Pyruvate + Ferredoxin (oxidized form 4:2) ⇌ Acetyl-CoA + CO2 + H+ + Ferredoxin (reduced form 4:2)  (cytosol)
   Genes: WP_068719733.1 or (WP_068719721.1 and WP_068719723.1 and WP_068719725.1 and WP_068719728.1)